One subsystem of EMBL GEMs Spirosoma montaniterrae DY10, a genome-scale metabolic model of Spirosoma montaniterrae DY10: 6 reactions and 13 genes.
The model file names no subsystems; reactions are grouped by the subsystem or pathway that their identifiers have in BiGG, VMH, KEGG or MetaCyc, so a group may be only a fragment of its pathway.

1. Alanine racemase, EC 5.1.1.1
   L-Alanine <=> D-Alanine  (cytosol)
   Genes: WP_077129875.1 or WP_077130511.1

2. L-alanine transaminase, EC 2.6.1.2
   2-Oxoglutarate + L-Alanine <=> L-Glutamate + Pyruvate  (cytosol)
   Genes: WP_077131865.1 or WP_077132197.1 or WP_077133905.1

3. Aspartate transaminase, EC 2.6.1.1
   2-Oxoglutarate + L-Aspartate <=> L-Glutamate + Oxaloacetate  (cytosol)
   Genes: WP_077130817.1 or WP_077131115.1 or WP_077131865.1 or WP_077132197.1 or WP_077132746.1 or WP_077133905.1

4. L-asparaginase, EC 3.5.1.38
   L-Asparagine + H2O => L-Aspartate + Ammonium  (cytosol)
   Genes: WP_077133324.1 or WP_083732986.1

5. Asparagine synthase (glutamine-hydrolysing), EC 6.3.5.4
   L-Aspartate + ATP + L-Glutamine + H2O => AMP + L-Asparagine + L-Glutamate + H+ + Diphosphate  (cytosol)
   Genes: WP_077129659.1 or WP_077132924.1

6. L-aspartate oxidase, EC 1.4.3.2
   L-Aspartate + H2O + O2 => Hydrogen peroxide + Ammonium + Oxaloacetate  (cytosol)
   Genes: WP_077132691.1

Subsystem: Alanine and Aspartate Metabolism